RNA processing > RNA decay > exosome complex > EXO9 core complex > MTR3/RRP41L component
Chondrus crispus, MapMan bin assignment (Mercator4 X4, Ensembl Plants 39)

Identifier: 16.8.1.1.9
Parent bin: RNA processing > RNA decay > exosome complex > EXO9 core complex

Genes assigned to this bin (1):
- CHC_T00010012001 (exosome component 6 Mtr3)
